# ORGLA07G0185000 targets

Organism: Oryza glaberrima
Source: PlantRegMap

Genes with the motif in their promoter (1415):
eif(iso)4g, EPlOGLG00000000009, EPlOGLG00000000064, EPlOGLG00000000082, EPlOGLG00000000124, EPlOGLG00000000145, EPlOGLG00000000592, EPlOGLG00000000708, EPlOGLG00000000744, EPlOGLG00000000774, EPlOGLG00000000825, EPlOGLG00000001031, EPlOGLG00000001050, EPlOGLG00000001076, EPlOGLG00000001086, EPlOGLG00000001091, EPlOGLG00000001093, EPlOGLG00000001188, EPlOGLG00000001251, EPlOGLG00000001265, EPlOGLG00000001286, EPlOGLG00000001348, EPlOGLG00000001375, EPlOGLG00000001377, EPlOGLG00000001396,
EPlOGLG00000001417, EPlOGLG00000001528, EPlOGLG00000001686, EPlOGLG00000001704, EPlOGLG00000001747, EPlOGLG00000001756, EPlOGLG00000001835, EPlOGLG00000001924, EPlOGLG00000001991, EPlOGLG00000002015, EPlOGLG00000002074, EPlOGLG00000002169, EPlOGLG00000002179, EPlOGLG00000002228, EPlOGLG00000002255, EPlOGLG00000002265, EPlOGLG00000002340, EPlOGLG00000002400, EPlOGLG00000002461, EPlOGLG00000002561, EPlOGLG00000002578, EPlOGLG00000002786, EPlOGLG00000002788, EPlOGLG00000002794, EPlOGLG00000002805,
EPlOGLG00000002902, EPlOGLG00000003035, EPlOGLG00000003585, EPlOGLG00000003622, EPlOGLG00000003714, EPlOGLG00000003744, EPlOGLG00000003998, EPlOGLG00000004043, EPlOGLG00000004046, EPlOGLG00000004187, EPlOGLG00000004305, EPlOGLG00000004504, EPlOGLG00000004510, EPlOGLG00000004525, EPlOGLG00000004753, EPlOGLG00000004770, EPlOGLG00000004798, EPlOGLG00000004832, EPlOGLG00000004952, EPlOGLG00000005067, EPlOGLG00000005205, EPlOGLG00000005356, EPlOGLG00000005369, EPlOGLG00000005440, EPlOGLG00000005453,
EPlOGLG00000005729, EPlOGLG00000005733, EPlOGLG00000005759, EPlOGLG00000005908, EPlOGLG00000006001, EPlOGLG00000006004, EPlOGLG00000006081, EPlOGLG00000006116, EPlOGLG00000006184, EPlOGLG00000006241, EPlOGLG00000006272, EPlOGLG00000006281, EPlOGLG00000006437, EPlOGLG00000006462, EPlOGLG00000006477, EPlOGLG00000006486, EPlOGLG00000006643, EPlOGLG00000006656, EPlOGLG00000006664, EPlOGLG00000006686, EPlOGLG00000006709, EPlOGLG00000006731, EPlOGLG00000006777, EPlOGLG00000006867, EPlOGLG00000006902,
EPlOGLG00000007081, EPlOGLG00000007097, EPlOGLG00000007128, EPlOGLG00000007192, EPlOGLG00000007223, EPlOGLG00000007239, EPlOGLG00000007290, EPlOGLG00000007379, EPlOGLG00000007421, EPlOGLG00000007453, EPlOGLG00000007485, EPlOGLG00000007589, EPlOGLG00000007595, EPlOGLG00000007634, EPlOGLG00000007694, EPlOGLG00000007775, EPlOGLG00000007869, EPlOGLG00000007908, EPlOGLG00000008365, EPlOGLG00000008424, EPlOGLG00000008534, EPlOGLG00000008562, EPlOGLG00000008593, EPlOGLG00000008594, EPlOGLG00000008728,
EPlOGLG00000008779, EPlOGLG00000008810, EPlOGLG00000008831, EPlOGLG00000008864, EPlOGLG00000008867, EPlOGLG00000008920, EPlOGLG00000008968, EPlOGLG00000009134, EPlOGLG00000009157, EPlOGLG00000009167, EPlOGLG00000009281, EPlOGLG00000009319, EPlOGLG00000009330, EPlOGLG00000009357, EPlOGLG00000009476, EPlOGLG00000009505, EPlOGLG00000009572, EPlOGLG00000009652, EPlOGLG00000009715, EPlOGLG00000009769, EPlOGLG00000009801, EPlOGLG00000009853, EPlOGLG00000009857, EPlOGLG00000009878, EPlOGLG00000009884,
EPlOGLG00000009906, EPlOGLG00000009926, EPlOGLG00000009947, EPlOGLG00000009954, EPlOGLG00000010007, EPlOGLG00000010039, EPlOGLG00000010059, EPlOGLG00000010182, EPlOGLG00000010222, EPlOGLG00000010347, EPlOGLG00000010454, EPlOGLG00000010458, EPlOGLG00000010463, EPlOGLG00000010537, EPlOGLG00000010580, EPlOGLG00000010703, EPlOGLG00000010834, EPlOGLG00000010843, EPlOGLG00000010862, EPlOGLG00000010893, EPlOGLG00000010907, EPlOGLG00000010938, EPlOGLG00000010962, EPlOGLG00000010970, EPlOGLG00000010978,
EPlOGLG00000011004, EPlOGLG00000011016, EPlOGLG00000011101, EPlOGLG00000011197, EPlOGLG00000011253, EPlOGLG00000011287, EPlOGLG00000011346, EPlOGLG00000011349, EPlOGLG00000011362, EPlOGLG00000011422, EPlOGLG00000011423, EPlOGLG00000011565, EPlOGLG00000011576, EPlOGLG00000011678, EPlOGLG00000011721, EPlOGLG00000011769, EPlOGLG00000011797, EPlOGLG00000011798, EPlOGLG00000011799, EPlOGLG00000011814, EPlOGLG00000011876, EPlOGLG00000011888, EPlOGLG00000012002, EPlOGLG00000012064, EPlOGLG00000012236,
EPlOGLG00000012282, EPlOGLG00000012468, EPlOGLG00000012473, EPlOGLG00000012559, EPlOGLG00000012575, EPlOGLG00000012614, EPlOGLG00000012626, EPlOGLG00000012656, EPlOGLG00000012694, EPlOGLG00000012734, EPlOGLG00000012740, EPlOGLG00000012775, EPlOGLG00000012777, EPlOGLG00000012843, EPlOGLG00000012896, EPlOGLG00000013039, EPlOGLG00000013062, EPlOGLG00000013069, EPlOGLG00000013074, EPlOGLG00000013111, EPlOGLG00000013188, EPlOGLG00000013264, EPlOGLG00000013280, EPlOGLG00000013303, EPlOGLG00000013330,
EPlOGLG00000013436, EPlOGLG00000013440, EPlOGLG00000013449, EPlOGLG00000013494, EPlOGLG00000013502, EPlOGLG00000013513, EPlOGLG00000013649, EPlOGLG00000013769, EPlOGLG00000013831, EPlOGLG00000013836, EPlOGLG00000013859, EPlOGLG00000013884, EPlOGLG00000013975, EPlOGLG00000014026, EPlOGLG00000014027, EPlOGLG00000014038, EPlOGLG00000014049, EPlOGLG00000014071, EPlOGLG00000014104, EPlOGLG00000014143, EPlOGLG00000014187, EPlOGLG00000014206, EPlOGLG00000014209, EPlOGLG00000014271, EPlOGLG00000014295,
EPlOGLG00000014346, EPlOGLG00000014388, EPlOGLG00000014503, EPlOGLG00000014701, EPlOGLG00000014783, EPlOGLG00000014789, EPlOGLG00000014852, EPlOGLG00000014859, EPlOGLG00000014963, EPlOGLG00000015034, EPlOGLG00000015090, EPlOGLG00000015163, EPlOGLG00000015212, EPlOGLG00000015226, EPlOGLG00000015398, EPlOGLG00000015459, EPlOGLG00000015534, EPlOGLG00000015654, EPlOGLG00000015676, EPlOGLG00000015816, EPlOGLG00000015856, EPlOGLG00000015902, EPlOGLG00000016032, EPlOGLG00000016047, EPlOGLG00000016066,
EPlOGLG00000016165, EPlOGLG00000016181, EPlOGLG00000016267, EPlOGLG00000016321, EPlOGLG00000016441, EPlOGLG00000016448, EPlOGLG00000016464, EPlOGLG00000016573, EPlOGLG00000016674, EPlOGLG00000016760, EPlOGLG00000016809, EPlOGLG00000016902, EPlOGLG00000016929, EPlOGLG00000017048, EPlOGLG00000017070, EPlOGLG00000017250, EPlOGLG00000017255, EPlOGLG00000017292, EPlOGLG00000017534, EPlOGLG00000017562, EPlOGLG00000017605, EPlOGLG00000017615, EPlOGLG00000017751, EPlOGLG00000017761, EPlOGLG00000017808,
EPlOGLG00000017837, EPlOGLG00000017871, EPlOGLG00000017932, EPlOGLG00000018107, EPlOGLG00000018234, EPlOGLG00000018279, EPlOGLG00000018332, EPlOGLG00000018355, EPlOGLG00000018458, EPlOGLG00000018577, EPlOGLG00000018634, EPlOGLG00000018774, EPlOGLG00000018798, EPlOGLG00000018854, EPlOGLG00000018917, EPlOGLG00000018932, EPlOGLG00000018941, EPlOGLG00000018975, EPlOGLG00000018979, EPlOGLG00000019028, EPlOGLG00000019097, EPlOGLG00000019183, EPlOGLG00000019307, EPlOGLG00000019341, EPlOGLG00000019352,
EPlOGLG00000019595, EPlOGLG00000019619, EPlOGLG00000019625, EPlOGLG00000019661, EPlOGLG00000019713, EPlOGLG00000019756, EPlOGLG00000019788, EPlOGLG00000020093, EPlOGLG00000020113, EPlOGLG00000020448, EPlOGLG00000020549, EPlOGLG00000020620, EPlOGLG00000020625, EPlOGLG00000020797, EPlOGLG00000020846, EPlOGLG00000020854, EPlOGLG00000020872, EPlOGLG00000020968, EPlOGLG00000021126, EPlOGLG00000021201, EPlOGLG00000021289, EPlOGLG00000021460, EPlOGLG00000021532, EPlOGLG00000021565, EPlOGLG00000021580,
EPlOGLG00000021689, EPlOGLG00000021705, EPlOGLG00000021741, EPlOGLG00000021819, EPlOGLG00000021857, EPlOGLG00000021866, EPlOGLG00000021877, EPlOGLG00000021904, EPlOGLG00000021918, EPlOGLG00000021986, EPlOGLG00000022029, EPlOGLG00000022168, EPlOGLG00000022205, EPlOGLG00000022219, EPlOGLG00000022243, EPlOGLG00000022303, EPlOGLG00000022307, EPlOGLG00000022315, EPlOGLG00000022483, EPlOGLG00000022547, EPlOGLG00000022657, EPlOGLG00000022747, EPlOGLG00000022762, EPlOGLG00000022893, EPlOGLG00000022965,
EPlOGLG00000022970, EPlOGLG00000023015, EPlOGLG00000023060, EPlOGLG00000023203, EPlOGLG00000023245, EPlOGLG00000023289, EPlOGLG00000023370, EPlOGLG00000023492, EPlOGLG00000023737, EPlOGLG00000023803, EPlOGLG00000023808, EPlOGLG00000023839, EPlOGLG00000023964, EPlOGLG00000023965, EPlOGLG00000024133, EPlOGLG00000024420, EPlOGLG00000024440, EPlOGLG00000024577, EPlOGLG00000024625, EPlOGLG00000024720, EPlOGLG00000024902, EPlOGLG00000024980, EPlOGLG00000024992, EPlOGLG00000025128, EPlOGLG00000025146,
EPlOGLG00000025288, EPlOGLG00000025343, EPlOGLG00000025348, EPlOGLG00000025567, EPlOGLG00000025623, EPlOGLG00000025715, EPlOGLG00000025724, EPlOGLG00000025780, EPlOGLG00000025781, EPlOGLG00000025901, EPlOGLG00000025940, EPlOGLG00000026087, EPlOGLG00000026213, EPlOGLG00000026300, EPlOGLG00000026379, EPlOGLG00000026380, EPlOGLG00000026381, EPlOGLG00000026411, EPlOGLG00000026468, EPlOGLG00000026588, EPlOGLG00000026615, EPlOGLG00000026736, EPlOGLG00000026810, EPlOGLG00000026897, EPlOGLG00000026922,
EPlOGLG00000026923, EPlOGLG00000026928, EPlOGLG00000027020, EPlOGLG00000027149, EPlOGLG00000027329, EPlOGLG00000027387, EPlOGLG00000027413, EPlOGLG00000027414, EPlOGLG00000027481, EPlOGLG00000027482, EPlOGLG00000027562, EPlOGLG00000027600, EPlOGLG00000027621, EPlOGLG00000027650, EPlOGLG00000027659, EPlOGLG00000027723, EPlOGLG00000027740, EPlOGLG00000027815, EPlOGLG00000027895, EPlOGLG00000027936, EPlOGLG00000027972, EPlOGLG00000028156, EPlOGLG00000028160, EPlOGLG00000028162, EPlOGLG00000028168,
EPlOGLG00000028233, EPlOGLG00000028331, EPlOGLG00000028338, EPlOGLG00000028423, EPlOGLG00000028593, EPlOGLG00000028796, EPlOGLG00000028862, EPlOGLG00000028875, EPlOGLG00000028927, EPlOGLG00000028957, EPlOGLG00000028972, EPlOGLG00000029016, EPlOGLG00000029090, EPlOGLG00000029094, EPlOGLG00000029148, EPlOGLG00000029195, EPlOGLG00000029196, EPlOGLG00000029265, EPlOGLG00000029279, EPlOGLG00000029310, EPlOGLG00000029335, EPlOGLG00000029394, EPlOGLG00000029440, EPlOGLG00000029456, EPlOGLG00000029457,
EPlOGLG00000029463, EPlOGLG00000029472, EPlOGLG00000029552, EPlOGLG00000029580, EPlOGLG00000029617, EPlOGLG00000029729, EPlOGLG00000029732, EPlOGLG00000029823, EPlOGLG00000029828, EPlOGLG00000029987, EPlOGLG00000030107, EPlOGLG00000030145, EPlOGLG00000030225, EPlOGLG00000030242, EPlOGLG00000030268, EPlOGLG00000030269, EPlOGLG00000030336, EPlOGLG00000030337, EPlOGLG00000030411, EPlOGLG00000030610, EPlOGLG00000030612, EPlOGLG00000030613, EPlOGLG00000030639, EPlOGLG00000030750, EPlOGLG00000030762,
EPlOGLG00000030831, EPlOGLG00000030834, EPlOGLG00000030842, EPlOGLG00000030852, EPlOGLG00000030854, EPlOGLG00000031008, EPlOGLG00000031101, EPlOGLG00000031145, EPlOGLG00000031147, EPlOGLG00000031238, EPlOGLG00000031358, EPlOGLG00000031399, EPlOGLG00000031537, EPlOGLG00000031555, EPlOGLG00000031746, EPlOGLG00000031778, EPlOGLG00000031831, EPlOGLG00000031898, EPlOGLG00000032036, EPlOGLG00000032147, EPlOGLG00000032189, EPlOGLG00000032686, EPlOGLG00000032713, EPlOGLG00000033054, EPlOGLG00000033205,
EPlOGLG00000033275, EPlOGLG00000033520, EPlOGLG00000033608, EPlOGLG00000033771, EPlOGLG00000033949, EPlOGLG00000034606, EPlOGLG00000034623, EPlOGLG00000034794, EPlOGLG00000034881, EPlOGLG00000034899, EPlOGLG00000034934, EPlOGLG00000034974, EPlOGLG00000034979, EPlOGLG00000035098, EPlOGLG00000035100, EPlOGLG00000035102, EPlOGLG00000035106, EPlOGLG00000035107, EPlOGLG00000035238, EPlOGLG00000035247, EPlOGLG00000035277, EPlOGLG00000035359, EPlOGLG00000035437, EPlOGLG00000035500, EPlOGLG00000035526,
EPlOGLG00000035577, EPlOGLG00000035655, EPlOGLG00000035682, EPlOGLG00000035690, EPlOGLG00000035740, EPlOGLG00000035742, EPlOGLG00000035781, EPlOGLG00000035825, EPlOGLG00000035958, EPlOGLG00000036022, EPlOGLG00000036050, EPlOGLG00000036067, EPlOGLG00000036184, EPlOGLG00000036268, EPlOGLG00000036289, EPlOGLG00000036372, EPlOGLG00000036391, EPlOGLG00000036419, EPlOGLG00000036460, EPlOGLG00000036609, EPlOGLG00000036658, EPlOGLG00000036730, EPlOGLG00000036733, EPlOGLG00000036856, EPlOGLG00000036883,
EPlOGLG00000036888, EPlOGLG00000036954, EPlOGLG00000036967, EPlOGLG00000037077, EPlOGLG00000037122, EPlOGLG00000037158, EPlOGLG00000037181, EPlOGLG00000037204, EPlOGLG00000037291, EPlOGLG00000037300, EPlOGLG00000037379, EPlOGLG00000037401, EPlOGLG00000037484, EPlOGLG00000037492, EPlOGLG00000037496, EPlOGLG00000037502, EPlOGLG00000037508, EPlOGLG00000037640, EPlOGLG00000037682, EPlOGLG00000037702, EPlOGLG00000037712, EPlOGLG00000037803, EPlOGLG00000037840, EPlOGLG00000037842, EPlOGLG00000037847,
EPlOGLG00000037848, EPlOGLG00000037900, EPlOGLG00000037952, EPlOGLG00000038035, EPlOGLG00000038170, EPlOGLG00000038254, EPlOGLG00000038295, EPlOGLG00000038308, EPlOGLG00000038406, EPlOGLG00000038523, EPlOGLG00000038713, EPlOGLG00000038723, EPlOGLG00000038795, EPlOGLG00000038803, EPlOGLG00000038888, EPlOGLG00000038913, EPlOGLG00000038985, EPlOGLG00000039073, EPlOGLG00000039211, EPlOGLG00000039244, EPlOGLG00000039267, EPlOGLG00000039476, EPlOGLG00000039512, EPlOGLG00000039669, EPlOGLG00000039721,
EPlOGLG00000039727, EPlOGLG00000039877, EPlOGLG00000039913, EPlOGLG00000039973, EPlOGLG00000039993, EPlOGLG00000039998, EPlOGLG00000040012, EPlOGLG00000040061, EPlOGLG00000040069, EPlOGLG00000040085, EPlOGLG00000040089, EPlOGLG00000040173, EPlOGLG00000040174, EPlOGLG00000040307, EPlOGLG00000040356, EPlOGLG00000040418, EPlOGLG00000040419, EPlOGLG00000040554, EPlOGLG00000040574, EPlOGLG00000040867, EPlOGLG00000040886, EPlOGLG00000040962, EPlOGLG00000040986, EPlOGLG00000041028, EPlOGLG00000041087,
EPlOGLG00000041099, EPlOGLG00000041134, EPlOGLG00000041154, MCM7, Ogl11g0039H06_16, Ogl11g0041H03_3, Ogl12g0089G06_4, ORGLA01G0001400, ORGLA01G0003300, ORGLA01G0009000, ORGLA01G0014600, ORGLA01G0031200, ORGLA01G0032800, ORGLA01G0032900, ORGLA01G0042600, ORGLA01G0051000, ORGLA01G0055300, ORGLA01G0056200, ORGLA01G0056600, ORGLA01G0056900, ORGLA01G0069500, ORGLA01G0069600, ORGLA01G0071400, ORGLA01G0075300, ORGLA01G0079100,
ORGLA01G0081400, ORGLA01G0083600, ORGLA01G0086200, ORGLA01G0088000, ORGLA01G0091600, ORGLA01G0103800, ORGLA01G0110600, ORGLA01G0120700, ORGLA01G0121700, ORGLA01G0147400, ORGLA01G0148600, ORGLA01G0153700, ORGLA01G0160500, ORGLA01G0170100, ORGLA01G0172300, ORGLA01G0183000, ORGLA01G0183900, ORGLA01G0184500, ORGLA01G0186400, ORGLA01G0187900, ORGLA01G0190900, ORGLA01G0208800, ORGLA01G0224600, ORGLA01G0238700, ORGLA01G0250700,
ORGLA01G0253200, ORGLA01G0255100, ORGLA01G0255900, ORGLA01G0267700, ORGLA01G0271400, ORGLA01G0279600, ORGLA01G0283700, ORGLA01G0290600, ORGLA01G0291600, ORGLA01G0296900, ORGLA01G0297300, ORGLA01G0299500, ORGLA01G0301200, ORGLA01G0310000, ORGLA01G0310800, ORGLA01G0313000, ORGLA01G0314800, ORGLA01G0322600, ORGLA01G0330600, ORGLA01G0335400, ORGLA01G0336800, ORGLA01G0337100, ORGLA01G0339000, ORGLA01G0342600, ORGLA01G0343500,
ORGLA01G0345200, ORGLA01G0347400, ORGLA01G0349000, ORGLA01G0349500, ORGLA01G0350400, ORGLA01G0354400, ORGLA01G0358900, ORGLA01G0362500, ORGLA01G0365900, ORGLA01G0366200, ORGLA01G0368200, ORGLA01G0368800, ORGLA01G0369600, ORGLA01G0371300, ORGLA01G0372400, ORGLA01G0380100, ORGLA01G0384200, ORGLA01G0408800, ORGLA01G0412400, ORGLA02G0002200, ORGLA02G0004400, ORGLA02G0010600, ORGLA02G0011700, ORGLA02G0011800, ORGLA02G0012000,
ORGLA02G0015900, ORGLA02G0025900, ORGLA02G0029300, ORGLA02G0030300, ORGLA02G0032200, ORGLA02G0041600, ORGLA02G0048600, ORGLA02G0061300, ORGLA02G0062500, ORGLA02G0066700, ORGLA02G0067300, ORGLA02G0067500, ORGLA02G0069700, ORGLA02G0072500, ORGLA02G0080700, ORGLA02G0080800, ORGLA02G0082700, ORGLA02G0084500, ORGLA02G0084600, ORGLA02G0086600, ORGLA02G0102000, ORGLA02G0102500, ORGLA02G0109900, ORGLA02G0112000, ORGLA02G0116100,
ORGLA02G0126600, ORGLA02G0130000, ORGLA02G0131700, ORGLA02G0132000, ORGLA02G0132900, ORGLA02G0139500, ORGLA02G0140400, ORGLA02G0146600, ORGLA02G0147400, ORGLA02G0149800, ORGLA02G0153600, ORGLA02G0159200, ORGLA02G0177100, ORGLA02G0177800, ORGLA02G0177900, ORGLA02G0188300, ORGLA02G0192300, ORGLA02G0192800, ORGLA02G0195100, ORGLA02G0196200, ORGLA02G0198200, ORGLA02G0208000, ORGLA02G0215700, ORGLA02G0217200, ORGLA02G0220500,
ORGLA02G0220600, ORGLA02G0229000, ORGLA02G0234600, ORGLA02G0247700, ORGLA02G0248600, ORGLA02G0249200, ORGLA02G0254300, ORGLA02G0259500, ORGLA02G0262400, ORGLA02G0264300, ORGLA02G0267100, ORGLA02G0286900, ORGLA02G0287000, ORGLA02G0287900, ORGLA02G0289200, ORGLA02G0297200, ORGLA02G0299500, ORGLA02G0302400, ORGLA02G0302500, ORGLA02G0305100, ORGLA02G0307500, ORGLA02G0309000, ORGLA02G0311400, ORGLA02G0311500, ORGLA02G0316000,
ORGLA02G0316700, ORGLA02G0317500, ORGLA02G0322500, ORGLA02G0324200, ORGLA02G0327400, ORGLA02G0329400, ORGLA02G0331600, ORGLA02G0341900, ORGLA02G0342800, ORGLA02G0343400, ORGLA02G0343800, ORGLA02G0348700, ORGLA02G0349300, ORGLA02G0353300, ORGLA03G0002300, ORGLA03G0008500, ORGLA03G0008600, ORGLA03G0012600, ORGLA03G0020100, ORGLA03G0025700, ORGLA03G0029400, ORGLA03G0030400, ORGLA03G0031500, ORGLA03G0031600, ORGLA03G0033800,
ORGLA03G0033900, ORGLA03G0040300, ORGLA03G0041400, ORGLA03G0044000, ORGLA03G0044800, ORGLA03G0047400, ORGLA03G0049400, ORGLA03G0049800, ORGLA03G0055200, ORGLA03G0056500, ORGLA03G0056700, ORGLA03G0061700, ORGLA03G0076100, ORGLA03G0077700, ORGLA03G0094500, ORGLA03G0095300, ORGLA03G0095900, ORGLA03G0096500, ORGLA03G0096600, ORGLA03G0097000, ORGLA03G0111400, ORGLA03G0113600, ORGLA03G0113900, ORGLA03G0117600, ORGLA03G0119700,
ORGLA03G0126900, ORGLA03G0128300, ORGLA03G0129200, ORGLA03G0134400, ORGLA03G0147600, ORGLA03G0147700, ORGLA03G0152500, ORGLA03G0155200, ORGLA03G0156900, ORGLA03G0165600, ORGLA03G0177300, ORGLA03G0179200, ORGLA03G0183700, ORGLA03G0187000, ORGLA03G0190500, ORGLA03G0222300, ORGLA03G0229000, ORGLA03G0232600, ORGLA03G0233000, ORGLA03G0236600, ORGLA03G0248300, ORGLA03G0255100, ORGLA03G0263100, ORGLA03G0265900, ORGLA03G0271100,
ORGLA03G0283600, ORGLA03G0285700, ORGLA03G0285800, ORGLA03G0286100, ORGLA03G0288300, ORGLA03G0291200, ORGLA03G0300400, ORGLA03G0300600, ORGLA03G0301500, ORGLA03G0301800, ORGLA03G0302300, ORGLA03G0307900, ORGLA03G0310800, ORGLA03G0312300, ORGLA03G0313000, ORGLA03G0328200, ORGLA03G0332200, ORGLA03G0332700, ORGLA03G0338600, ORGLA03G0339000, ORGLA03G0342200, ORGLA03G0343400, ORGLA03G0345200, ORGLA03G0346000, ORGLA03G0347600,
ORGLA03G0359400, ORGLA03G0359900, ORGLA03G0360000, ORGLA03G0365400, ORGLA03G0366900, ORGLA03G0379100, ORGLA03G0386900, ORGLA03G0393200, ORGLA03G0393700, ORGLA03G0395300, ORGLA03G0396500, ORGLA03G0396600, ORGLA03G0401500, ORGLA03G0402600, ORGLA03G0405300, ORGLA03G0405400, ORGLA03G0408600, ORGLA03G0411400, ORGLA03G0412000, ORGLA03G0415700, ORGLA03G0416000, ORGLA04G0004100, ORGLA04G0012700, ORGLA04G0025000, ORGLA04G0032700,
ORGLA04G0040500, ORGLA04G0059300, ORGLA04G0065300, ORGLA04G0067500, ORGLA04G0074300, ORGLA04G0074800, ORGLA04G0075300, ORGLA04G0077700, ORGLA04G0080000, ORGLA04G0082700, ORGLA04G0097100, ORGLA04G0100400, ORGLA04G0101100, ORGLA04G0109900, ORGLA04G0114500, ORGLA04G0116800, ORGLA04G0132000, ORGLA04G0134200, ORGLA04G0137400, ORGLA04G0145700, ORGLA04G0153100, ORGLA04G0161100, ORGLA04G0166000, ORGLA04G0168300, ORGLA04G0171800,
ORGLA04G0176600, ORGLA04G0186100, ORGLA04G0190900, ORGLA04G0196700, ORGLA04G0205100, ORGLA04G0214900, ORGLA04G0219000, ORGLA04G0233400, ORGLA04G0234600, ORGLA04G0256600, ORGLA04G0256700, ORGLA04G0257300, ORGLA04G0257900, ORGLA04G0258000, ORGLA04G0266100, ORGLA04G0266900, ORGLA04G0274300, ORGLA04G0275300, ORGLA04G0279000, ORGLA05G0001600, ORGLA05G0002400, ORGLA05G0004600, ORGLA05G0008500, ORGLA05G0008600, ORGLA05G0008700,
ORGLA05G0008800, ORGLA05G0012100, ORGLA05G0013100, ORGLA05G0024400, ORGLA05G0027800, ORGLA05G0037000, ORGLA05G0048100, ORGLA05G0051900, ORGLA05G0053300, ORGLA05G0058000, ORGLA05G0060100, ORGLA05G0063800, ORGLA05G0064800, ORGLA05G0065700, ORGLA05G0074700, ORGLA05G0094600, ORGLA05G0095200, ORGLA05G0105700, ORGLA05G0109200, ORGLA05G0113600, ORGLA05G0126900, ORGLA05G0131200, ORGLA05G0140500, ORGLA05G0144100, ORGLA05G0152500,
ORGLA05G0154500, ORGLA05G0156000, ORGLA05G0159000, ORGLA05G0164900, ORGLA05G0170200, ORGLA05G0172700, ORGLA05G0175700, ORGLA05G0178100, ORGLA05G0180700, ORGLA05G0183600, ORGLA05G0198200, ORGLA05G0206400, ORGLA05G0206700, ORGLA05G0207300, ORGLA05G0210600, ORGLA05G0212900, ORGLA05G0216700, ORGLA05G0217800, ORGLA05G0222100, ORGLA05G0231000, ORGLA05G0239100, ORGLA05G0239500, ORGLA05G0240700, ORGLA05G0247100, ORGLA06G0000400,
ORGLA06G0010800, ORGLA06G0012100, ORGLA06G0019200, ORGLA06G0019400, ORGLA06G0023300, ORGLA06G0024500, ORGLA06G0030200, ORGLA06G0036000, ORGLA06G0045000, ORGLA06G0045700, ORGLA06G0051700, ORGLA06G0056300, ORGLA06G0057600, ORGLA06G0058900, ORGLA06G0067700, ORGLA06G0071500, ORGLA06G0072200, ORGLA06G0079100, ORGLA06G0083000, ORGLA06G0086900, ORGLA06G0090800, ORGLA06G0095300, ORGLA06G0097400, ORGLA06G0100200, ORGLA06G0102600,
ORGLA06G0103300, ORGLA06G0109600, ORGLA06G0112900, ORGLA06G0133100, ORGLA06G0136400, ORGLA06G0143600, ORGLA06G0147900, ORGLA06G0154800, ORGLA06G0155700, ORGLA06G0162100, ORGLA06G0163900, ORGLA06G0166300, ORGLA06G0175600, ORGLA06G0176200, ORGLA06G0180900, ORGLA06G0193100, ORGLA06G0193600, ORGLA06G0196000, ORGLA06G0202600, ORGLA06G0206800, ORGLA06G0207100, ORGLA06G0207200, ORGLA06G0215800, ORGLA06G0216200, ORGLA06G0218000,
ORGLA06G0219000, ORGLA06G0222500, ORGLA06G0228500, ORGLA06G0239400, ORGLA06G0245000, ORGLA06G0245400, ORGLA06G0249600, ORGLA06G0262100, ORGLA06G0263200, ORGLA06G0266300, ORGLA06G0266400, ORGLA06G0268000, ORGLA06G0273700, ORGLA06G0283700, ORGLA06G0285900, ORGLA06G0287300, ORGLA06G0299100, ORGLA07G0004000, ORGLA07G0007200, ORGLA07G0010500, ORGLA07G0011000, ORGLA07G0012100, ORGLA07G0014800, ORGLA07G0021500, ORGLA07G0027600,
ORGLA07G0028200, ORGLA07G0031300, ORGLA07G0039000, ORGLA07G0040900, ORGLA07G0042500, ORGLA07G0042600, ORGLA07G0044300, ORGLA07G0045500, ORGLA07G0045700, ORGLA07G0046000, ORGLA07G0046700, ORGLA07G0048400, ORGLA07G0052200, ORGLA07G0054200, ORGLA07G0060100, ORGLA07G0061200, ORGLA07G0071900, ORGLA07G0073500, ORGLA07G0074100, ORGLA07G0078900, ORGLA07G0080300, ORGLA07G0089800, ORGLA07G0092300, ORGLA07G0101900, ORGLA07G0102700,
ORGLA07G0107500, ORGLA07G0111700, ORGLA07G0117300, ORGLA07G0132400, ORGLA07G0132500, ORGLA07G0140200, ORGLA07G0145300, ORGLA07G0155000, ORGLA07G0156300, ORGLA07G0157200, ORGLA07G0162300, ORGLA07G0168400, ORGLA07G0170100, ORGLA07G0170200, ORGLA07G0170900, ORGLA07G0178800, ORGLA07G0179700, ORGLA07G0181400, ORGLA07G0181500, ORGLA07G0183200, ORGLA07G0183400, ORGLA07G0185400, ORGLA07G0191700, ORGLA07G0202700, ORGLA07G0214000,
ORGLA07G0218600, ORGLA07G0218700, ORGLA07G0219000, ORGLA07G0229500, ORGLA07G0230700, ORGLA07G0235300, ORGLA07G0239700, ORGLA07G0252000, ORGLA07G0261200, ORGLA07G0265000, ORGLA08G0010000, ORGLA08G0010700, ORGLA08G0022700, ORGLA08G0022800, ORGLA08G0024000, ORGLA08G0027100, ORGLA08G0032900, ORGLA08G0033000, ORGLA08G0045500, ORGLA08G0048600, ORGLA08G0048800, ORGLA08G0048900, ORGLA08G0050800, ORGLA08G0052800, ORGLA08G0068800,
ORGLA08G0071300, ORGLA08G0071600, ORGLA08G0076300, ORGLA08G0094500, ORGLA08G0097700, ORGLA08G0099100, ORGLA08G0100700, ORGLA08G0103400, ORGLA08G0109300, ORGLA08G0112500, ORGLA08G0112800, ORGLA08G0113800, ORGLA08G0114900, ORGLA08G0116500, ORGLA08G0121700, ORGLA08G0127600, ORGLA08G0128200, ORGLA08G0129300, ORGLA08G0130000, ORGLA08G0130100, ORGLA08G0135800, ORGLA08G0136200, ORGLA08G0143300, ORGLA08G0144700, ORGLA08G0152600,
ORGLA08G0159000, ORGLA08G0162100, ORGLA08G0163400, ORGLA08G0168600, ORGLA08G0169900, ORGLA08G0171400, ORGLA08G0172800, ORGLA08G0172900, ORGLA08G0173400, ORGLA08G0175700, ORGLA08G0182100, ORGLA08G0184000, ORGLA08G0184300, ORGLA08G0189000, ORGLA08G0191200, ORGLA08G0191900, ORGLA08G0193600, ORGLA08G0195400, ORGLA08G0203700, ORGLA08G0207300, ORGLA08G0211100, ORGLA08G0212500, ORGLA08G0212600, ORGLA08G0212700, ORGLA08G0219000,
ORGLA08G0221100, ORGLA08G0222500, ORGLA08G0229600, ORGLA08G0230300, ORGLA08G0234800, ORGLA09G0008200, ORGLA09G0014100, ORGLA09G0018300, ORGLA09G0019100, ORGLA09G0028600, ORGLA09G0030200, ORGLA09G0033900, ORGLA09G0037300, ORGLA09G0038300, ORGLA09G0047700, ORGLA09G0048300, ORGLA09G0058900, ORGLA09G0060600, ORGLA09G0062900, ORGLA09G0063300, ORGLA09G0070500, ORGLA09G0071100, ORGLA09G0074400, ORGLA09G0087300, ORGLA09G0089100,
ORGLA09G0089600, ORGLA09G0093700, ORGLA09G0101600, ORGLA09G0105200, ORGLA09G0107800, ORGLA09G0108400, ORGLA09G0110100, ORGLA09G0112400, ORGLA09G0112900, ORGLA09G0126100, ORGLA09G0128400, ORGLA09G0130000, ORGLA09G0139000, ORGLA09G0142200, ORGLA09G0142400, ORGLA09G0155200, ORGLA09G0162300, ORGLA09G0167400, ORGLA09G0172600, ORGLA09G0178400, ORGLA09G0183400, ORGLA10G0000700, ORGLA10G0016200, ORGLA10G0027400, ORGLA10G0027600,
ORGLA10G0028300, ORGLA10G0042700, ORGLA10G0053500, ORGLA10G0053700, ORGLA10G0054400, ORGLA10G0066000, ORGLA10G0076300, ORGLA10G0086200, ORGLA10G0088100, ORGLA10G0089800, ORGLA10G0098200, ORGLA10G0099400, ORGLA10G0105300, ORGLA10G0117100, ORGLA10G0123600, ORGLA10G0124600, ORGLA10G0140800, ORGLA10G0141800, ORGLA10G0148400, ORGLA10G0150200, ORGLA10G0151300, ORGLA10G0156400, ORGLA10G0156500, ORGLA10G0158600, ORGLA10G0161000,
ORGLA10G0166300, ORGLA11G0000300, ORGLA11G0008800, ORGLA11G0008900, ORGLA11G0009800, ORGLA11G0018000, ORGLA11G0018200, ORGLA11G0027000, ORGLA11G0034100, ORGLA11G0041500, ORGLA11G0043000, ORGLA11G0043900, ORGLA11G0054400, ORGLA11G0062000, ORGLA11G0068500, ORGLA11G0071200, ORGLA11G0077600, ORGLA11G0079600, ORGLA11G0088800, ORGLA11G0114400, ORGLA11G0114700, ORGLA11G0116800, ORGLA11G0118300, ORGLA11G0127500, ORGLA11G0130000,
ORGLA11G0152100, ORGLA11G0157700, ORGLA11G0158300, ORGLA11G0158400, ORGLA11G0166000, ORGLA11G0168400, ORGLA11G0168500, ORGLA11G0174900, ORGLA11G0175000, ORGLA11G0175100, ORGLA11G0176300, ORGLA11G0180300, ORGLA11G0189300, ORGLA11G0194500, ORGLA11G0194600, ORGLA11G0195700, ORGLA11G0200100, ORGLA11G0201000, ORGLA11G0202200, ORGLA11G0203300, ORGLA11G0209500, ORGLA11G0215800, ORGLA11G0221500, ORGLA12G0004800, ORGLA12G0006400,
ORGLA12G0007800, ORGLA12G0009700, ORGLA12G0016200, ORGLA12G0024400, ORGLA12G0029200, ORGLA12G0033200, ORGLA12G0035100, ORGLA12G0036700, ORGLA12G0037900, ORGLA12G0040700, ORGLA12G0042400, ORGLA12G0056800, ORGLA12G0063100, ORGLA12G0065400, ORGLA12G0073900, ORGLA12G0079300, ORGLA12G0085500, ORGLA12G0100300, ORGLA12G0107600, ORGLA12G0120200, ORGLA12G0120500, ORGLA12G0129600, ORGLA12G0138600, ORGLA12G0140800, ORGLA12G0141300,
ORGLA12G0145700, ORGLA12G0149400, ORGLA12G0149600, ORGLA12G0149800, ORGLA12G0153300, ORGLA12G0156400, ORGLA12G0159500, ORGLA12G0162800, ORGLA12G0168500, ORGLA12G0172200, ORGLA12G0191600, ORGLA12G0199900, ORGLA12G0200500, ORGLA12G0207400, petB
